L-phenylalanine degradation in Actinokineospora terrae

Class: Amino-acid degradation. Proteins placed by automatic annotation (unreviewed entries).

Other members. Genes: SAMN04487818_103367 (A0A1H9PBP7)
